Pathway: Novobiocin biosynthesis - Shigella flexneri NCTC1 (serotype 2a)
KEGG pathway sft00401
Organism: Shigella flexneri NCTC1 (serotype 2a) (Prokaryotes > Bacteria > Enterobacteria > Shigella)
The steps and any description are KEGG's general ones. This genome's genes are matched to them by orthology.
Class: Metabolism > Biosynthesis of other secondary metabolites

[Reactions]
L-Tyrosine <=> 3-(4-Hydroxyphenyl)pyruvate. L-Tyrosine + 2-Oxoglutarate <=> 3-(4-Hydroxyphenyl)pyruvate + L-Glutamate (R00734, EC 2.6.1.1, 2.6.1.57, 2.6.1.9). Catalysed by aspartate aminotransferase: aspC (NCTC1_00962); histidinol-phosphate aminotransferase: hisC (NCTC1_02290); aromatic-amino-acid transaminase: tyrB (NCTC1_04514).
Prephenate => 3-(4-Hydroxyphenyl)pyruvate. Prephenate + NAD+ <=> 3-(4-Hydroxyphenyl)pyruvate + CO2 + NADH + H+ (R01728, EC 1.3.1.12). Catalysed by chorismate mutase / prephenate dehydrogenase: tyrA (NCTC1_02925).
